A KEGG organism pathway
Organism: Pseudomonas kribbensis (Prokaryotes > Bacteria > other Gammaproteobacteria > Pseudomonas)
Derived from the reference map by orthology, which does not show that the pathway is active here.
Only part of this genome's gene assignments is listed here.

## Reactions
* L-Glutamate => L-Glutamyl 5-phosphate. ATP + L-Glutamate <=> ADP + L-Glutamyl 5-phosphate (R00239, EC 2.7.2.11). Catalysed by glutamate 5-kinase: DLD99_24730.
* L-Glutamyl 5-phosphate => L-Glutamate 5-semialdehyde. L-Glutamate 5-semialdehyde + Orthophosphate + NADP+ <=> L-Glutamyl 5-phosphate + NADPH + H+ (R03313, EC 1.2.1.41). Catalysed by glutamate-5-semialdehyde dehydrogenase: DLD99_17010, DLD99_25315.

Name of this pathway: Carbapenem biosynthesis - Pseudomonas kribbensis
KEGG pathway pke00332
Class: Metabolism > Biosynthesis of other secondary metabolites

Carbapenems are broad-spectrum beta-lactam antibiotics, which are often considered as the antibiotics of last resort. A naturally occurring carbapenem, thienamycin, was first discovered in Streptomyces cattleya. This diagram shows how a simple carbapenem, carbapenem-3-carboxylate, is synthesized from malonyl-CoA and pyrroline-5-carboxylate. For structurally complex carbapenems, such as thienamycin, olivanic acid, epi-thienamycin and carbapenems of the OA-6129 group, uncertainty remains about the mechanism and timing for the inversion of the C-5 carbapenam bridgehead, the desaturation of the C-2/C-3 bond and the attachment of the C-2 and C-6 side chains.
